# BnaA10g13430D targets

Organism: Brassica napus
Source: PlantRegMap
Method: promoter motif matches that lie in conserved elements or pass the FunTFBS conservation filter

Targets with a functional binding site (FunTFBS) (843):
BnaA01g00580D, BnaA01g01680D, BnaA01g01780D, BnaA01g01790D, BnaA01g01980D, BnaA01g01990D, BnaA01g02370D, BnaA01g02530D, BnaA01g03110D, BnaA01g03510D, BnaA01g04700D, BnaA01g05510D, BnaA01g05670D, BNAA01G06990D, BNAA01G07090D, BnaA01g08260D, BnaA01g10050D, BnaA01g12450D, BnaA01g12540D, BnaA01g13330D, BnaA01g14850D, BnaA01g15590D, BnaA01g16440D, BnaA01g17560D, BnaA01g19090D,
BnaA01g19160D, BnaA01g20610D, BnaA01g22970D, BnaA01g24690D, BnaA01g26310D, BnaA01g26790D, BnaA01g27090D, BnaA01g27470D, BnaA01g27480D, BnaA01g29610D, BnaA01g34020D, BnaA01g34480D, BnaA01g34710D, BnaA01g34920D, BnaA01g37130D, BnaA02g00780D, BnaA02g01580D, BnaA02g01660D, BnaA02g01890D, BNAA02G02650D, BnaA02g03190D, BnaA02g03510D, BnaA02g05540D, BnaA02g06860D, BnaA02g06870D,
BnaA02g07850D, BnaA02g08940D, BnaA02g14580D, BnaA02g14660D, BnaA02g17450D, BnaA02g19630D, BnaA02g21130D, BnaA02g21960D, BnaA02g23010D, BnaA02g24310D, BnaA02g25950D, BnaA02g26080D, BnaA02g29000D, BnaA02g34350D, BnaA02g34890D, BnaA02g36850D, BnaA03g01250D, BnaA03g03180D, BnaA03g03400D, BnaA03g04180D, BnaA03g04200D, BNAA03G07400D, BnaA03g08310D, BnaA03g08700D, BnaA03g09170D,
BnaA03g13070D, BnaA03g13240D, BNAA03G13370D, BnaA03g13660D, BnaA03g14720D, BnaA03g14740D, BnaA03g15120D, BnaA03g17840D, BNAA03G18410D, BnaA03g19120D, BnaA03g19350D, BnaA03g19840D, BnaA03g21860D, BnaA03g23500D, BnaA03g24350D, BnaA03g24920D, BnaA03g25540D, BnaA03g26050D, BnaA03g26760D, BnaA03g26810D, BnaA03g29700D, BnaA03g30620D, BnaA03g31680D, BnaA03g32970D, BnaA03g33730D,
BnaA03g34350D, BnaA03g36210D, BnaA03g36220D, BnaA03g37200D, BnaA03g37390D, BnaA03g37460D, BnaA03g37720D, BNAA03G38860D, BNAA03G41040D, BnaA03g41980D, BnaA03g43130D, BnaA03g43280D, BnaA03g43290D, BnaA03g43880D, BnaA03g44100D, BnaA03g44400D, BnaA03g46540D, BnaA03g47010D, BnaA03g48040D, BNAA03G50790D, BNAA03G51540D, BnaA03g52010D, BnaA03g52520D, BnaA03g52950D, BnaA03g56110D,
BnaA03g56490D, BnaA03g57280D, BnaA03g57960D, BNAA03G58470D, BnaA04g01050D, BnaA04g02530D, BnaA04g03890D, BnaA04g03980D, BnaA04g04010D, BnaA04g04280D, BnaA04g07760D, BnaA04g08170D, BnaA04g10530D, BnaA04g10710D, BnaA04g10820D, BnaA04g11900D, BnaA04g12590D, BnaA04g12670D, BnaA04g13810D, BnaA04g13890D, BnaA04g14860D, BnaA04g18890D, BnaA04g18900D, BnaA04g19200D, BnaA04g20890D,
BnaA04g21870D, BnaA04g23010D, BnaA04g23020D, BnaA04g23290D, BnaA04g23730D, BnaA04g23780D, BnaA04g24910D, BnaA04g25480D, BnaA04g25800D, BnaA04g26750D, BnaA04g29310D, BnaA04g29610D, BnaA05g01090D, BnaA05g01520D, BnaA05g10040D, BnaA05g10580D, BnaA05g10920D, BnaA05g12320D, BnaA05g12410D, BnaA05g12950D, BnaA05g13060D, BnaA05g13640D, BnaA05g16640D, BnaA05g17460D, BnaA05g21210D,
BnaA05g21250D, BnaA05g23070D, BnaA05g23550D, BnaA05g23580D, BnaA05g24020D, BnaA05g25320D, BnaA05g25330D, BnaA05g25740D, BnaA05g26030D, BnaA05g26110D, BnaA05g27490D, BnaA05g27640D, BnaA05g27910D, BnaA05g29640D, BnaA05g34600D, BnaA05g34620D, BnaA05g35240D, BnaA05g35250D, BnaA05g35730D, BnaA05g36520D, BnaA05g37000D, BnaA06g00210D, BnaA06g01890D, BnaA06g02810D, BnaA06g07140D,
BnaA06g10060D, BnaA06g11250D, BnaA06g12770D, BNAA06G13440D, BNAA06G14220D, BNAA06G14310D, BnaA06g14320D, BnaA06g16070D, BnaA06g16140D, BnaA06g16600D, BnaA06g19760D, BnaA06g20620D, BnaA06g21300D, BnaA06g21870D, BnaA06g22190D, BnaA06g23490D, BnaA06g23500D, BnaA06g24040D, BNAA06G24050D, BnaA06g24680D, BnaA06g26010D, BnaA06g27280D, BnaA06g28530D, BnaA06g33610D, BnaA06g36320D,
BnaA06g36350D, BnaA06g37010D, BnaA06g37960D, BnaA06g39610D, BnaA07g00480D, BnaA07g01020D, BnaA07g01030D, BnaA07g05020D, BnaA07g05600D, BnaA07g05940D, BnaA07g06900D, BnaA07g07190D, BnaA07g07200D, BnaA07g07560D, BnaA07g07570D, BnaA07g08940D, BnaA07g11780D, BnaA07g14290D, BnaA07g14930D, BnaA07g15260D, BnaA07g16140D, BnaA07g16200D, BnaA07g16420D, BnaA07g16750D, BnaA07g19590D,
BNAA07G20410D, BnaA07g23320D, BnaA07g23830D, BnaA07g24230D, BnaA07g26960D, BnaA07g26970D, BnaA07g27380D, BnaA07g28220D, BnaA07g28350D, BnaA07g29180D, BnaA07g29190D, BnaA07g29620D, BnaA07g29770D, BnaA07g30260D, BnaA07g30450D, BnaA07g31350D, BnaA07g31810D, BNAA07G33880D, BnaA07g34830D, BnaA07g37520D, BnaA07g37920D, BnaA08g00380D, BnaA08g01220D, BnaA08g03260D, BnaA08g04470D,
BnaA08g04820D, BnaA08g05210D, BnaA08g05340D, BnaA08g07400D, BnaA08g11690D, BnaA08g11770D, BnaA08g12240D, BnaA08g13240D, BnaA08g14420D, BnaA08g15690D, BnaA08g17160D, BnaA08g19690D, BnaA08g19870D, BnaA08g22150D, BnaA08g22780D, BnaA08g22910D, BnaA08g23510D, BnaA08g23520D, BnaA08g25990D, BnaA08g26840D, BnaA08g27880D, BnaA08g28060D, BnaA08g28700D, BnaA08g28710D, BnaA08g29050D,
BnaA08g29920D, BnaA08g30570D, BnaA09g00170D, BnaA09g00250D, BnaA09g01040D, BnaA09g01050D, BNAA09G01150D, BnaA09g01230D, BnaA09g02110D, BnaA09g04780D, BnaA09g04840D, BnaA09g07080D, BnaA09g09260D, BnaA09g09530D, BnaA09g09720D, BnaA09g11050D, BnaA09g11260D, BnaA09g15970D, BnaA09g16930D, BnaA09g22380D, BnaA09g24620D, BnaA09g24720D, BnaA09g24910D, BnaA09g25260D, BnaA09g26010D,
BNAA09G26200D, BnaA09g26900D, BnaA09g28830D, BnaA09g29270D, BnaA09g31450D, BnaA09g31480D, BnaA09g32460D, BNAA09G35810D, BnaA09g35930D, BnaA09g37290D, BnaA09g40560D, BnaA09g40570D, BnaA09g40720D, BnaA09g41620D, BnaA09g41840D, BnaA09g41910D, BnaA09g42890D, BnaA09g45970D, BnaA09g48480D, BnaA09g49210D, BnaA09g49440D, BnaA09g50940D, BnaA09g50980D, BnaA09g56480D, BnaA10g00280D,
BnaA10g00460D, BnaA10g01350D, BnaA10g01770D, BnaA10g04840D, BnaA10g05810D, BnaA10g06770D, BnaA10g07180D, BnaA10g07880D, BnaA10g08410D, BnaA10g08850D, BnaA10g09860D, BnaA10g10520D, BnaA10g12730D, BnaA10g12940D, BnaA10g13680D, BnaA10g14280D, BnaA10g16490D, BnaA10g18300D, BnaA10g20860D, BnaA10g21760D, BnaA10g21770D, BnaA10g22530D, BnaA10g22800D, BnaA10g23730D, BnaA10g23960D,
BnaA10g24120D, BnaA10g26220D, BnaA10g26780D, BnaA10g26930D, BnaA10g27220D, BnaA10g27230D, BnaA10g29220D, BNAA10G29610D, BnaA10g29620D, BnaAnng00870D, BnaAnng00880D, BnaAnng03740D, BnaAnng05720D, BnaAnng05830D, BNAANNG06500D, BnaAnng07030D, BnaAnng07080D, BnaAnng07610D, BnaAnng10600D, BnaAnng11640D, BnaAnng12350D, BnaAnng12480D, BnaAnng12520D, BnaAnng15490D, BnaAnng16340D,
BnaAnng18280D, BnaAnng20870D, BnaAnng21240D, BnaAnng21250D, BnaAnng22720D, BnaAnng23660D, BnaAnng24480D, BnaAnng25690D, BnaAnng27520D, BnaAnng27580D, BnaAnng28510D, BnaAnng29010D, BnaAnng29420D, BnaAnng29430D, BnaAnng29770D, BnaAnng31490D, BnaAnng32650D, BnaAnng32850D, BnaAnng33260D, BnaAnng38600D, BnaAnng38870D, BnaAnng39160D, BNAANNG40190D, BnaC01g00370D, BnaC01g00680D,
BnaC01g01570D, BnaC01g02770D, BnaC01g02910D, BnaC01g02920D, BnaC01g03120D, BnaC01g03130D, BnaC01g03630D, BnaC01g03790D, BnaC01g04340D, BnaC01g04370D, BnaC01g04780D, BnaC01g06170D, BnaC01g06220D, BNAC01G08410D, BNAC01G08560D, BnaC01g09810D, BnaC01g10130D, BnaC01g10140D, BnaC01g11850D, BnaC01g13770D, BnaC01g14180D, BnaC01g16050D, BnaC01g17010D, BnaC01g17490D, BnaC01g18530D,
BnaC01g18800D, BnaC01g19630D, BNAC01G20890D, BnaC01g21450D, BnaC01g21910D, BnaC01g22850D, BnaC01g23010D, BnaC01g26740D, BnaC01g30070D, BnaC01g33880D, BnaC01g34240D, BnaC01g34520D, BnaC01g37230D, BnaC01g37240D, BnaC01g37760D, BnaC01g40570D, BNAC01G41760D, BnaC01g42730D, BnaC01g43040D, BnaC01g43870D, BnaC01g44130D, BnaC01g44400D, BnaC01g44800D, BnaC01g44810D, BnaC02g00060D,
BnaC02g01490D, BnaC02g02310D, BnaC02g02810D, BnaC02g02820D, BnaC02g03470D, BnaC02g03850D, BnaC02g04700D, BnaC02g06760D, BnaC02g10900D, BnaC02g10940D, BnaC02g12870D, BnaC02g18930D, BnaC02g22060D, BnaC02g22930D, BnaC02g23520D, BnaC02g24720D, BnaC02g26920D, BnaC02g29100D, BnaC02g29690D, BnaC02g34140D, BnaC02g34790D, BnaC02g36690D, BnaC02g36830D, BnaC02g39500D, BnaC02g42220D,
BnaC02g43440D, BnaC02g43850D, BnaC02g46320D, BnaC02g47130D, BnaC03g04590D, BnaC03g04830D, BnaC03g04970D, BnaC03g05780D, BnaC03g05790D, BnaC03g06940D, BnaC03g08890D, BnaC03g09370D, BnaC03g09890D, BnaC03g10130D, BnaC03g10320D, BnaC03g10570D, BnaC03g11030D, BnaC03g11480D, BnaC03g15270D, BNAC03G16050D, BnaC03g16190D, BnaC03g16550D, BnaC03g17770D, BnaC03g18140D, BnaC03g21300D,
BnaC03g21380D, BnaC03g22740D, BnaC03g23170D, BnaC03g26430D, BnaC03g28960D, BnaC03g29960D, BnaC03g34940D, BnaC03g35910D, BnaC03g37850D, BnaC03g38830D, BnaC03g38910D, BnaC03g40700D, BnaC03g41920D, BnaC03g42060D, BnaC03g43500D, BnaC03g43810D, BnaC03g45850D, BnaC03g48070D, BnaC03g49090D, BnaC03g49180D, BnaC03g49190D, BnaC03g49670D, BnaC03g52250D, BnaC03g53500D, BnaC03g56630D,
BnaC03g59520D, BnaC03g60350D, BnaC03g61380D, BnaC03g62520D, BnaC03g65320D, BnaC03g66580D, BnaC03g67530D, BNAC03G68110D, BnaC03g68210D, BnaC03g69200D, BnaC03g69210D, BnaC03g70700D, BnaC03g70780D, BnaC03g72980D, BnaC03g74230D, BnaC03g76360D, BnaC03g77120D, BnaC03g78170D, BnaC04g00640D, BnaC04g01070D, BnaC04g02150D, BnaC04g06100D, BnaC04g08730D, BnaC04g08740D, BnaC04g09630D,
BnaC04g12300D, BnaC04g14770D, BnaC04g17620D, BnaC04g20660D, BnaC04g22370D, BnaC04g26090D, BnaC04g26460D, BnaC04g30020D, BnaC04g32800D, BnaC04g33210D, BnaC04g33800D, BnaC04g36110D, BnaC04g36180D, BnaC04g42720D, BNAC04G43590D, BnaC04g44260D, BnaC04g46360D, BnaC04g46370D, BnaC04g47070D, BnaC04g47110D, BnaC04g47200D, BnaC04g47560D, BnaC04g51630D, BnaC04g52570D, BnaC04g54380D,
BnaC04g55380D, BnaC04g56150D, BnaC04g56620D, BnaC05g00370D, BnaC05g01750D, BnaC05g01850D, BnaC05g03130D, BnaC05g03680D, BnaC05g05180D, BnaC05g05540D, BnaC05g06770D, BnaC05g07810D, BNAC05G11680D, BnaC05g12050D, BnaC05g14290D, BnaC05g14720D, BnaC05g16990D, BnaC05g18020D, BnaC05g20420D, BnaC05g22350D, BNAC05G23200D, BnaC05g23530D, BnaC05g24090D, BnaC05g24260D, BnaC05g25250D,
BNAC05G26930D, BnaC05g30110D, BnaC05g34120D, BnaC05g34130D, BnaC05g34170D, BnaC05g36510D, BnaC05g37250D, BnaC05g38110D, BnaC05g39770D, BnaC05g40060D, BnaC05g40210D, BnaC05g41650D, BnaC05g43960D, BnaC05g43970D, BnaC05g44500D, BnaC05g47070D, BnaC05g48030D, BnaC05g49350D, BnaC05g49650D, BnaC05g49950D, BnaC06g03630D, BnaC06g04090D, BnaC06g08210D, BnaC06g11040D, BnaC06g12020D,
BnaC06g12130D, BnaC06g12530D, BnaC06g12900D, BnaC06g14250D, BnaC06g15760D, BnaC06g16250D, BnaC06g16260D, BnaC06g17370D, BnaC06g18840D, BnaC06g19790D, BnaC06g19950D, BnaC06g20320D, BnaC06g26020D, BnaC06g26410D, BnaC06g27070D, BnaC06g29440D, BnaC06g29450D, BnaC06g30360D, BnaC06g30880D, BnaC06g32350D, BnaC06g32970D, BNAC06G33710D, BnaC06g35690D, BnaC06g36880D, BnaC06g38510D,
BnaC06g39740D, BnaC06g41010D, BnaC06g42540D, BNAC07G00210D, BnaC07g03660D, BnaC07g05160D, BnaC07g05510D, BnaC07g06560D, BnaC07g07150D, BnaC07g07290D, BnaC07g08000D, BnaC07g09400D, BNAC07G11000D, BnaC07g12470D, BNAC07G17630D, BnaC07g26800D, BnaC07g29710D, BnaC07g29960D, BnaC07g30500D, BnaC07g31060D, BnaC07g31950D, BnaC07g34400D, BnaC07g36250D, BnaC07g37550D, BnaC07g38820D,
BnaC07g39190D, BNAC07G40320D, BnaC07g43260D, BNAC07G43780D, BnaC07g43790D, BnaC07g45150D, BnaC07g46260D, BnaC07g49060D, BnaC07g49070D, BnaC08g00970D, BnaC08g01870D, BnaC08g01880D, BnaC08g02310D, BnaC08g05160D, BnaC08g05420D, BnaC08g06360D, BnaC08g12230D, BnaC08g15140D, BnaC08g15150D, BnaC08g17770D, BnaC08g18670D, BnaC08g20830D, BnaC08g21620D, BnaC08g23330D, BnaC08g27310D,
BnaC08g27420D, BnaC08g28560D, BnaC08g28790D, BnaC08g29030D, BnaC08g29040D, BnaC08g31010D, BnaC08g32720D, BnaC08g33220D, BnaC08g33450D, BnaC08g33470D, BNAC08G34010D, BnaC08g34190D, BnaC08g34300D, BnaC08g34330D, BnaC08g34400D, BnaC08g35370D, BnaC08g36920D, BnaC08g37570D, BnaC08g38570D, BnaC08g42690D, BnaC08g43510D, BnaC08g43520D, BnaC08g43530D, BnaC08g44260D, BnaC08g45710D,
BnaC08g45720D, BnaC08g45780D, BNAC08G47370D, BnaC08g47620D, BnaC08g50010D, BnaC09g00190D, BnaC09g00300D, BnaC09g00760D, BnaC09g01250D, BnaC09g01280D, BnaC09g02230D, BnaC09g04250D, BnaC09g04380D, BnaC09g06780D, BnaC09g06790D, BnaC09g09490D, BnaC09g10170D, BnaC09g13660D, BnaC09g13730D, BnaC09g16360D, BnaC09g17270D, BnaC09g17480D, BnaC09g17930D, BnaC09g18020D, BnaC09g20010D,
BnaC09g24760D, BnaC09g26240D, BNAC09G27330D, BnaC09g28410D, BNAC09G29020D, BNAC09G29030D, BnaC09g29820D, BnaC09g30590D, BnaC09g32300D, BnaC09g33660D, BnaC09g35080D, BnaC09g35410D, BnaC09g35420D, BnaC09g36190D, BnaC09g41370D, BnaC09g41830D, BNAC09G44880D, BnaC09g46050D, BnaC09g46060D, BnaC09g47090D, BnaC09g47360D, BnaC09g48740D, BnaC09g50010D, BnaC09g50530D, BNAC09G51790D,
BnaC09g53220D, BnaCnng00150D, BnaCnng01910D, BnaCnng03220D, BnaCnng03550D, BnaCnng03560D, BnaCnng03710D, BnaCnng07720D, BnaCnng09450D, BnaCnng13310D, BnaCnng13750D, BnaCnng13970D, BnaCnng15140D, BnaCnng15540D, BnaCnng18410D, BnaCnng25290D, BnaCnng27460D, BnaCnng31250D, BnaCnng31630D, BnaCnng32920D, BnaCnng33690D, BNACNNG34690D, BnaCnng35820D, BnaCnng38070D, BnaCnng41210D,
BnaCnng42010D, BnaCnng43250D, BnaCnng44320D, BnaCnng48630D, BnaCnng50890D, BnaCnng50900D, BnaCnng52300D, BnaCnng54090D, BnaCnng60870D, BNACNNG61470D, BnaCnng61810D, BnaCnng62010D, BnaCnng63830D, BnaCnng66110D, BnaCnng67450D, BnaCnng76550D, BnaUnng01690D, BnaUnng04360D
